Organism: Homo sapiens

Components:
1. AP1G1 (AP-1 complex subunit gamma-1, UniProt O43747)
2. AP1G2 (AP-1 complex subunit gamma-like 2, UniProt O75843)
3. AP1S2 (AP-1 complex subunit sigma-2, UniProt P56377)
4. AP1S1 (AP-1 complex subunit sigma-1A, UniProt P61966)
5. AP1B1 (AP-1 complex subunit beta-1, UniProt Q10567)
6. MEA1 (Male-enhanced antigen 1, UniProt Q16626)
7. AP1AR (AP-1 complex-associated regulatory protein, UniProt Q63HQ0)
8. AFTPH (Aftiphilin, UniProt Q6ULP2)
9. AP1S3 (AP-1 complex subunit sigma-3, UniProt Q96PC3)
10. AP1M1 (AP-1 complex subunit mu-1, UniProt Q9BXS5)
11. KIF13A (Kinesin-like protein KIF13A, UniProt Q9H1H9)
12. HEATR5B (HEAT repeat-containing protein 5B, UniProt Q9P2D3)
13. SYNRG (Synergin gamma, UniProt Q9UMZ2)
14. AP1M2 (AP-1 complex subunit mu-2, UniProt Q9Y6Q5)

hu.MAP: huMAP3_06557.1
Evidence: machine learning method evidence used in automatic assertion (ECO:0008004)

Complex: Predicted complex AFTPH-AP1AR-AP1B1-AP1G1 and others
Complex Portal accession: CPX-23820